Histidine metabolism in Nocardia thailandica NBRC 100428
Subsystem of EMBL GEMs Nocardia thailandica NBRC 100428, a genome-scale metabolic model of Nocardia thailandica NBRC 100428. It holds 11 reactions and 13 genes.
The model file names no subsystems; reactions are grouped by the subsystem or pathway that their identifiers have in BiGG, VMH, KEGG or MetaCyc, so a group may be only a fragment of its pathway.

1. Allantoate amidinohydrolase  reversible (ALLTAHr), EC 3.5.3.4
   Allantoate + H2O ⇌ (-)-Ureidoglycolate + Urea  (cytosol)
   Genes: WP_043658674.1

2. Phosphoribosylpyrophosphate synthetase (PRPPS), EC 2.7.6.1
   ATP + Alpha-D-Ribose 5-phosphate ⇌ AMP + H+ + 5-Phospho-alpha-D-ribose 1-diphosphate  (cytosol)
   Genes: WP_043657380.1

3. ATP phosphoribosyltransferase (ATPPRT), EC 2.4.2.17
   ATP + 5-Phospho-alpha-D-ribose 1-diphosphate → Diphosphate + 1-(5-Phosphoribosyl)-ATP  (cytosol)
   Genes: WP_043652953.1

4. Phosphoribosyl-ATP pyrophosphatase (PRATPP), EC 3.6.1.31
   H2O + 1-(5-Phosphoribosyl)-ATP → H+ + Diphosphate + 1-(5-Phosphoribosyl)-AMP  (cytosol)
   Genes: WP_043652956.1

5. Phosphoribosyl-AMP cyclohydrolase (PRAMPC), EC 3.5.4.19
   H2O + 1-(5-Phosphoribosyl)-AMP → 1-(5-Phosphoribosyl)-5-[(5-phosphoribosylamino)methylideneamino]imidazole-4-carboxamide  (cytosol)
   Genes: WP_043650356.1

6. 1-(5-phosphoribosyl)-5-[(5-phosphoribosylamino)methylideneamino)imidazole-4-carboxamide isomerase (PRMICI), EC 5.3.1.16
   1-(5-Phosphoribosyl)-5-[(5-phosphoribosylamino)methylideneamino]imidazole-4-carboxamide ⇌ 5-[(5-phospho-1-deoxyribulos-1-ylamino)methylideneamino]-1-(5-phosphoribosyl)imidazole-4-carboxamide  (cytosol)
   Genes: WP_043650342.1

7. Imidazole-glycerol-3-phosphate synthase (IG3PS), EC 4.1.3.-
   L-Glutamine + 5-[(5-phospho-1-deoxyribulos-1-ylamino)methylideneamino]-1-(5-phosphoribosyl)imidazole-4-carboxamide → 5-Amino-1-(5-Phospho-D-ribosyl)imidazole-4-carboxamide + D-erythro-1-(Imidazol-4-yl)glycerol 3-phosphate + L-Glutamate + H+  (cytosol)
   Genes: WP_043650345.1

8. Imidazoleglycerol-phosphate dehydratase (IGPDH), EC 4.2.1.19
   D-erythro-1-(Imidazol-4-yl)glycerol 3-phosphate → H2O + 3-(Imidazol-4-yl)-2-oxopropyl phosphate  (cytosol)
   Genes: WP_043650329.1

9. Histidinol-phosphate transaminase (HSTPT), EC 2.6.1.9
   L-Glutamate + 3-(Imidazol-4-yl)-2-oxopropyl phosphate → 2-Oxoglutarate + L-Histidinol phosphate  (cytosol)
   Genes: WP_043646662.1 or WP_043650327.1 or WP_083884969.1

10. Histidinol-phosphatase (HISTP), EC 3.1.3.15
   H2O + L-Histidinol phosphate → L-Histidinol + Phosphate  (cytosol)
   Genes: WP_043656046.1

11. Histidinol dehydrogenase (HISTD), EC 1.1.1.23
   H2O + L-Histidinol + 2 Nicotinamide adenine dinucleotide → 3 H+ + L-Histidine + 2 Nicotinamide adenine dinucleotide - reduced  (cytosol)
   Genes: WP_043650315.1